EMBL GEMs Legionella feeleii WO 44C: Histidine metabolism
Organism: Legionella feeleii WO 44C
14 reactions and 16 genes.
The model file names no subsystems; reactions are grouped by the subsystem or pathway that their identifiers have in BiGG, VMH, KEGG or MetaCyc, so a group may be only a fragment of its pathway.

1. Phosphoribosylpyrophosphate synthetase (PRPPS), EC 2.7.6.1
   ATP + Alpha-D-Ribose 5-phosphate ⇌ AMP + H+ + 5-Phospho-alpha-D-ribose 1-diphosphate  (cytosol)
   Genes: WP_058443820.1

2. ATP phosphoribosyltransferase (ATPPRT), EC 2.4.2.17
   ATP + 5-Phospho-alpha-D-ribose 1-diphosphate → Diphosphate + 1-(5-Phosphoribosyl)-ATP  (cytosol)
   Genes: WP_058444375.1

3. Phosphoribosyl-ATP pyrophosphatase (PRATPP), EC 3.6.1.31
   H2O + 1-(5-Phosphoribosyl)-ATP → H+ + Diphosphate + 1-(5-Phosphoribosyl)-AMP  (cytosol)
   Genes: WP_058444362.1

4. Phosphoribosyl-AMP cyclohydrolase (PRAMPC), EC 3.5.4.19
   H2O + 1-(5-Phosphoribosyl)-AMP → 1-(5-Phosphoribosyl)-5-[(5-phosphoribosylamino)methylideneamino]imidazole-4-carboxamide  (cytosol)
   Genes: WP_058444362.1

5. 1-(5-phosphoribosyl)-5-[(5-phosphoribosylamino)methylideneamino)imidazole-4-carboxamide isomerase (PRMICI), EC 5.3.1.16
   1-(5-Phosphoribosyl)-5-[(5-phosphoribosylamino)methylideneamino]imidazole-4-carboxamide ⇌ 5-[(5-phospho-1-deoxyribulos-1-ylamino)methylideneamino]-1-(5-phosphoribosyl)imidazole-4-carboxamide  (cytosol)
   Genes: WP_058444366.1

6. Imidazole-glycerol-3-phosphate synthase (IG3PS), EC 4.1.3.-
   L-Glutamine + 5-[(5-phospho-1-deoxyribulos-1-ylamino)methylideneamino]-1-(5-phosphoribosyl)imidazole-4-carboxamide → 5-Amino-1-(5-Phospho-D-ribosyl)imidazole-4-carboxamide + D-erythro-1-(Imidazol-4-yl)glycerol 3-phosphate + L-Glutamate + H+  (cytosol)
   Genes: WP_058444654.1 or (WP_058444364.1 and WP_058444368.1) or (WP_058444654.1 and WP_058444800.1)

7. Imidazoleglycerol-phosphate dehydratase (IGPDH), EC 4.2.1.19
   D-erythro-1-(Imidazol-4-yl)glycerol 3-phosphate → H2O + 3-(Imidazol-4-yl)-2-oxopropyl phosphate  (cytosol)
   Genes: WP_058444370.1

8. Histidinol-phosphate transaminase (HSTPT), EC 2.6.1.9
   L-Glutamate + 3-(Imidazol-4-yl)-2-oxopropyl phosphate → 2-Oxoglutarate + L-Histidinol phosphate  (cytosol)
   Genes: WP_058444372.1

9. Histidinol-phosphatase (HISTP), EC 3.1.3.15
   H2O + L-Histidinol phosphate → L-Histidinol + Phosphate  (cytosol)
   Genes: WP_058444088.1 or WP_058444370.1

10. Histidinol dehydrogenase (HISTD), EC 1.1.1.23
   H2O + L-Histidinol + 2 NAD+ → 3 H+ + L-Histidine + 2 NADH  (cytosol)
   Genes: WP_058444373.1

11. Histidase r (HISDr), EC 4.3.1.3
   L-Histidine → Ammonium + Urocanate  (cytosol)
   Genes: WP_058443725.1

12. Urocanase (URCN), EC 4.2.1.49
   H2O + Urocanate → 4-Imidazolone-5-propanoate  (cytosol)
   Genes: WP_058443726.1

13. Imidazolonepropionase (IZPN), EC 3.5.2.7
   H2O + 4-Imidazolone-5-propanoate → H+ + N-Formimidoyl-L-glutamate  (cytosol)
   Genes: WP_058443296.1

14. Formimidoylglutamase (FGLU), EC 3.5.3.8
   H+ + H2O + N-Formimidoyl-L-glutamate → L-Glutamate + Formamide  (cytosol)
   Genes: WP_058443298.1